AMP biosynthesis via salvage pathway in Oryza meyeriana var. granulata

Class: Purine metabolism. Proteins placed by automatic annotation (unreviewed entries).

Sub-pathway: AMP from adenine
Step 1 of 1: adenine phosphoribosyltransferase (EC 2.4.2.7). Genes: E2562_020156 (A0A6G1BLM0), E2562_020144 (A0A6G1BM31), E2562_021323 (A0A6G1BYT3), E2562_012233 (A0A6G1D194), E2562_026052 (A0A6G1E478)
  AMP + diphosphate = 5-phospho-alpha-D-ribose 1-diphosphate + adenine [RHEA:16609]

Sub-pathway: AMP from adenosine
Step 1 of 1: adenosine kinase (EC 2.7.1.20). Genes: E2562_005044 (A0A6G1BT48), E2562_005506 (A0A6G1F3N7)
  adenosine + ATP = AMP + ADP + H(+) [RHEA:20824]
